One subsystem of EMBL GEMs Comamonas composti DSM 21721, a genome-scale metabolic model of Comamonas composti DSM 21721: 12 reactions and 10 genes.
The model file names no subsystems; reactions are grouped by the subsystem or pathway that their identifiers have in BiGG, VMH, KEGG or MetaCyc, so a group may be only a fragment of its pathway.

reaction | equation | compartment | EC | gene rule | PMID
Murein D,D-carboxypeptidase (murein5p3p) (periplasm) | H2O + Two linked disacharide pentapeptide and tripeptide murein units (uncrosslinked, middle of chain) -> D-Alanine + Two linked disacharide tetrapeptide and tripeptide murein units (uncrosslinked, middle of chain) | periplasm | 3.4.16.4 | WP_027014548.1 or WP_084455443.1 | -
Murein L,D-carboxypeptidase (murein4p3p) (periplasm) | H2O + Two linked disacharide tetrapeptide and tripeptide murein units (uncrosslinked, middle of chain) -> D-Alanine + Two linked disacharide tripeptide murein units (uncrosslinked, middle of chain) | periplasm | 3.4.17.13 | - | -
Murein polymerizing transglycosylase | 2 Undecaprenyl-diphospho-N-acetylmuramoyl-(N-acetylglucosamine)-L-ala-D-glu-meso-2,6-diaminopimeloyl-D-ala-D-ala [cytosol] -> 2 H+ [cytosol] + 2 Undecaprenyl diphosphate [cytosol] + Two linked disacharide pentapeptide murein units (uncrosslinked, middle of chain) [periplasm] | several | - | WP_027014075.1 or WP_027017128.1 or WP_051303632.1 or WP_051303695.1 or (WP_027016713.1 and WP_034387210.1) or (WP_027016713.1 and WP_051303632.1) or (WP_027016713.1 and WP_051303695.1) | -
Murein crosslinking transpeptidase 1A:(A2pm->D-ala) (periplasm) | Two linked disacharide pentapeptide murein units (uncrosslinked, middle of chain) -> D-Alanine + Two disacharide linked murein units, pentapeptide crosslinked tetrapeptide (A2pm->D-ala) (middle of chain) | periplasm | - | WP_027017113.1 or WP_051303695.1 or WP_084455040.1 | -
Murein D,D-carboxypeptidase (murein5px4p) (periplasm) | H2O + Two disacharide linked murein units, pentapeptide crosslinked tetrapeptide (A2pm->D-ala) (middle of chain) -> D-Alanine + Two disacharide linked murein units, tetrapeptide corsslinked tetrapeptide (A2pm->D-ala) (middle of chain) | periplasm | 3.4.16.4 | WP_027014548.1 or WP_084455443.1 | -
Murein crosslinking transpeptidase 1B:(A2pm->A2pm) (periplasm) | Two linked disacharide pentapeptide murein units (uncrosslinked, middle of chain) -> D-Alanyl-D-alanine + Two disacharide linked murein units, pentapeptide corsslinked tripeptide (A2pm->A2pm) (middle of chain) | periplasm | - | WP_051303695.1 | -
Murein D,D-carboxypeptidase (murein5p5p) (periplasm) | H2O + Two linked disacharide pentapeptide murein units (uncrosslinked, middle of chain) -> D-Alanine + Two linked disacharide pentapeptide and tetrapeptide murein units (uncrosslinked, middle of chain) | periplasm | 3.4.16.4 | WP_027014548.1 or WP_084455443.1 | -
Murein D,D-carboxypeptidase (murein5p4p) (periplasm) | H2O + Two linked disacharide pentapeptide and tetrapeptide murein units (uncrosslinked, middle of chain) -> D-Alanine + Two linked disacharide tetrapeptide murein units (uncrosslinked, middle of chain) | periplasm | 3.4.16.4 | WP_027014548.1 or WP_084455443.1 | -
Murein L,D-carboxypeptidase (murein4p4p) (periplasm) | H2O + Two linked disacharide tetrapeptide murein units (uncrosslinked, middle of chain) -> D-Alanine + Two linked disacharide tetrapeptide and tripeptide murein units (uncrosslinked, middle of chain) | periplasm | 3.4.17.13 | - | -
Murein polymerizing transglycosylase 2 (three linked units) | Undecaprenyl-diphospho-N-acetylmuramoyl-(N-acetylglucosamine)-L-ala-D-glu-meso-2,6-diaminopimeloyl-D-ala-D-ala [cytosol] + Two linked disacharide pentapeptide murein units (uncrosslinked, middle of chain) [periplasm] -> H+ [cytosol] + Undecaprenyl diphosphate [cytosol] + Three linked disacharide pentapeptide murein units (uncrosslinked, middle of chain) [periplasm] | several | - | WP_027017128.1 or WP_051303632.1 or WP_051303695.1 or (WP_027016713.1 and WP_034387210.1) or (WP_027016713.1 and WP_051303632.1) or (WP_027016713.1 and WP_051303695.1) | -
Murein crosslinking transpeptidase 1A:(A2pm->D-ala) (periplasm) | Three linked disacharide pentapeptide murein units (uncrosslinked, middle of chain) -> 2 D-Alanine + Three disacharide linked murein units (pentapeptide crosslinked tetrapeptide (A2pm->D-ala) tetrapeptide corsslinked tetrapeptide (A2pm->D-ala)) (middle of chain) | periplasm | - | WP_027017113.1 or WP_051303695.1 or WP_084455040.1 | -
Murein D,D-carboxypeptidase (murein5px4px4p) (periplasm) | H2O + Three disacharide linked murein units (pentapeptide crosslinked tetrapeptide (A2pm->D-ala) tetrapeptide corsslinked tetrapeptide (A2pm->D-ala)) (middle of chain) -> D-Alanine + Three disacharide linked murein units (tetrapeptide crosslinked tetrapeptide (A2pm->D-ala) & tetrapeptide corsslinked tetrapeptide (A2pm->D-ala)) (middle of chain) | periplasm | 3.4.16.4 | WP_027014548.1 or WP_084455443.1 | -

Genes: WP_027017113.1, WP_051303695.1, WP_084455040.1, WP_027014548.1, WP_084455443.1, WP_027014075.1, WP_027017128.1, WP_051303632.1, WP_027016713.1, WP_034387210.1

Subsystem: Murein Biosynthesis